EMBL GEMs Luteipulveratus mongoliensis MN07 A0370: Glycine and Serine Metabolism
Organism: Luteipulveratus mongoliensis MN07 A0370
10 reactions and 14 genes.
The model file names no subsystems; reactions are grouped by the subsystem or pathway that their identifiers have in BiGG, VMH, KEGG or MetaCyc, so a group may be only a fragment of its pathway.

- NADP+ + D-Serine ⇌ 2-Aminomalonate semialdehyde + H+ + NADPH in the cytosol. D-serine dehydrogenase, encoded by WP_052597420.1.
- NADP+ + L-Serine ⇌ 2-Aminomalonate semialdehyde + H+ + NADPH in the cytosol. L-serine dehydrogenase (EC 1.1.1.276), encoded by WP_052589787.1 or WP_052597420.1.
- ATP + (R)-Glycerate → D-Glycerate 2-phosphate + ADP + H+ in the cytosol. Glycerate kinase (EC 2.7.1.31), encoded by WP_052596642.1.
- 3-Phospho-D-glycerate + NAD+ → 3-Phosphohydroxypyruvate + H+ + NADH in the cytosol. Phosphoglycerate dehydrogenase (EC 1.1.1.95), encoded by WP_052589373.1 or WP_052590616.1 or WP_052592799.1 or WP_052597194.1.
- 3-Phosphohydroxypyruvate + L-Glutamate → 2-Oxoglutarate + O-Phospho-L-serine in the cytosol. Phosphoserine transaminase (EC 2.6.1.52), encoded by WP_083450000.1.
- H2O + O-Phospho-L-serine → Phosphate + L-Serine in the cytosol. Phosphoserine phosphatase (L-serine) (EC 3.1.3.3), encoded by WP_083450180.1.
- L-Serine + 5,6,7,8-Tetrahydrofolate ⇌ Glycine + H2O + 5,10-Methylenetetrahydrofolate in the cytosol. Glycine hydroxymethyltransferase, reversible (EC 2.1.2.1), encoded by WP_052594223.1.
- Acetyl-CoA + Glycine ⇌ L-2-Amino-3-oxobutanoate + CoA in the cytosol. Glycine C-acetyltransferase (EC 2.3.1.37), encoded by WP_052593943.1.
- L-Serine → Ammonium + Pyruvate in the cytosol. L-serine deaminase (EC 4.3.1.19), encoded by WP_052591768.1 or WP_083450004.1.
- NAD+ + L-Threonine → L-2-Amino-3-oxobutanoate + H+ + NADH in the cytosol. L-threonine dehydrogenase (EC 1.1.1.103), encoded by WP_083450276.1.

Genes: WP_052597420.1, WP_052594223.1, WP_052593943.1, WP_052596642.1, WP_052589787.1, WP_052589373.1, WP_052590616.1, WP_052592799.1, WP_052597194.1, WP_083450000.1, WP_083450180.1, WP_052591768.1, WP_083450004.1, WP_083450276.1